One subsystem of EMBL GEMs Oceanobacter kriegii DSM 6294, a genome-scale metabolic model of Oceanobacter kriegii DSM 6294: 12 reactions and 22 genes.
The model file names no subsystems; reactions are grouped by the subsystem or pathway that their identifiers have in BiGG, VMH, KEGG or MetaCyc, so a group may be only a fragment of its pathway.

1. Alanyl aminopeptidase (cys-gly), EC 3.4.13.18
   Cys-Gly + H2O -> L-Cysteine + Glycine  (cytosol)
   Genes: WP_028292935.1 or WP_028294374.1 or WP_028294491.1 or WP_036535239.1

2. Cysteine Desulfhydrase, EC 4.4.1.8
   L-Cysteine + H2O -> Hydrogen sulfide + Ammonium + Pyruvate  (cytosol)
   Genes: WP_028292530.1

3. Cysteine synthase, EC 2.5.1.65
   O-Acetyl-L-serine + Hydrogen sulfide -> Acetate + L-Cysteine + H+  (cytosol)
   Genes: WP_028293081.1 or WP_028294770.1

4. Cysteine desulfurase
   L-Cysteine -> L-Alanine + Sulfur  (cytosol)
   Genes: WP_028294491.1

5. Sulfate adenyltransferase, EC 2.7.7.4
   ATP + GTP + H2O + Sulfate -> Adenosine 5'-phosphosulfate + GDP + Phosphate + Diphosphate  (cytosol)
   Genes: WP_084644959.1 or (WP_028293923.1 and WP_036536307.1) or (WP_036536307.1 and WP_036536646.1)

6. Adenylyl-sulfate kinase, EC 2.7.1.25
   Adenosine 5'-phosphosulfate + ATP -> ADP + H+ + 3'-Phosphoadenylyl sulfate  (cytosol)
   Genes: WP_084645038.1 or WP_084645043.1

7. Phosphoadenylyl-sulfate reductase (thioredoxin), EC 1.8.4.8
   3'-Phosphoadenylyl sulfate + Reduced thioredoxin -> 2 H+ + Adenosine 3',5'-bisphosphate + Sulfite + Oxidized thioredoxin  (cytosol)
   Genes: WP_028291991.1 or WP_028293403.1 or WP_028294391.1

8. 3',5'-bisphosphate nucleotidase, EC 3.1.3.7
   H2O + Adenosine 3',5'-bisphosphate -> AMP + Phosphate  (cytosol)
   Genes: WP_051219390.1

9. Phosphoadenylyl-sulfate reductase (glutaredoxin), EC 1.8.4.8
   Glutaredoxin (reduced) + 3'-Phosphoadenylyl sulfate -> Glutaredoxin (oxidized) + 2 H+ + Adenosine 3',5'-bisphosphate + Sulfite  (cytosol)
   Genes: WP_028292828.1 or WP_028294909.1

10. Serine O-acetyltransferase, EC 2.3.1.30
   Acetyl-CoA + L-Serine <-> O-Acetyl-L-serine + CoA  (cytosol)
   Genes: WP_028294430.1 or WP_084645138.1

11. O-acetyl-L-serine sulfhydrylase, EC 2.5.1.47
   O-Acetyl-L-serine + Thiosulfate -> Acetate + S-Sulfo-L-cysteine  (cytosol)
   Genes: WP_028294671.1

12. S-sulfo-L-cysteine sulfite lyase
   2 Reduced glutathione + S-Sulfo-L-cysteine -> L-Cysteine + Oxidized glutathione + H+ + Sulfite  (cytosol)

Genes: WP_084645038.1, WP_084645043.1, WP_028292935.1, WP_028294374.1, WP_028294491.1, WP_036535239.1, WP_051219390.1, WP_028292530.1, WP_028293081.1, WP_028294770.1, WP_028291991.1, WP_028293403.1, WP_028294391.1, WP_028292828.1, WP_028294909.1, WP_084644959.1, WP_028293923.1, WP_036536307.1, WP_036536646.1, WP_028294430.1, WP_084645138.1, WP_028294671.1

Subsystem: Cysteine Metabolism